EMBL GEMs Sunxiuqinia dokdonensis DH1: Nitrogen metabolism
Organism: Sunxiuqinia dokdonensis DH1
10 reactions and 8 genes.
The model file names no subsystems; reactions are grouped by the subsystem or pathway that their identifiers have in BiGG, VMH, KEGG or MetaCyc, so a group may be only a fragment of its pathway.

1. Agmatine deaminase (AGMDA), EC 3.5.3.12
   Agmatine + H2O → H+ + Ammonium + N-Carbamoylputrescine  (cytosol)
   Genes: WP_053181430.1

2. N-carbamoylputrescine amidohydrolase (CBPAH)
   2 H+ + 2 H2O + N-Carbamoylputrescine → Bicarbonate + Ammonium + Putrescine  (cytosol)
   Genes: WP_053181433.1

3. Allantoinase (ALLTN), EC 3.5.2.5
   Allantoin + H2O → Allantoate + H+  (cytosol)
   Genes: WP_053183048.1

4. Carbamate kinase (CBMKr), EC 2.7.2.2
   ATP + CO2 + Ammonium ⇌ ADP + Carbamoyl phosphate + 2 H+  (cytosol)
   Genes: WP_053188598.1

5. Carboxylic acid dissociation (H2CO3D)
   CO2 + H2O ⇌ Carbonic acid  (cytosol)
   Genes: WP_053185356.1

6. Nitrate reductase (Ubiquinol-8) (NO3R1bpp)
   Ubiquinol-8 [cytosol] + Nitrate [periplasm] → Ubiquinone-8 [cytosol] + H2O [periplasm] + Nitrite [periplasm]

7. Nitrite Reductase (Ubiquinole-8, periplasm) (NTRIR3pp)
   3 Ubiquinol-8 [cytosol] + 2 H+ [periplasm] + Nitrite [periplasm] → 3 Ubiquinone-8 [cytosol] + 2 H2O [periplasm] + Ammonium [periplasm]

8. Nitric oxide reductase (rubredoxin) (NORRDX)
   2 H+ + 2 Nitric oxide + 2 Rubredoxin reduced → H2O + Nitrous oxide + 2 Rubredoxin oxidized  (cytosol)
   Genes: WP_053179852.1 and WP_053179885.1

9. Nitric Oxide reductase (cytochrome b) periplasmic (NORZpp)
   Menaquinol 8 [cytosol] + 2 Nitric oxide [periplasm] → Menaquinone 8 [cytosol] + H2O [periplasm] + Nitrous oxide [periplasm]
   Genes: WP_053183193.1

10. Ureidoglycolate hydrolase (UGLYCH), EC 3.5.3.19
   2 H+ + H2O + (-)-Ureidoglycolate → CO2 + Glyoxylate + 2 Ammonium  (cytosol)

Genes: WP_053181430.1, WP_053183048.1, WP_053188598.1, WP_053181433.1, WP_053185356.1, WP_053179852.1, WP_053179885.1, WP_053183193.1